Mild drought

Organism: Triticum dicoccoides
Source: Plant Reactome R-TDI-9928970

Inferred computationally, by protein orthology, from the curated rice pathway; names of forms and residue numbers follow that pathway's proteins.

Parent pathway: Flowering under drought stress
Child pathways:
- Drought escape (DE) via ABA-dependent pathway
- Drought escape (DE) via ABA-independent pathway

Participating genes (sub-pathways included) (18): LOC119267286, LOC119275148, LOC119285499, LOC119292040, LOC119295337, LOC119304135, LOC119317131, LOC119318092, LOC119322672, LOC119340232, LOC119349865, LOC119362183, TRIDC2AG009040, TRIDC4BG031850, TRIDC6BG058300, TRIDC7AG013410, TRIDC7AG026640, TRIDC7BG001930